# Terpenoid backbone biosynthesis - Bombus pyrosoma
KEGG pathway bpyo00900
Organism: Bombus pyrosoma (Eukaryotes > Animals > Insects > Hymenoptera)
Projected from a reference pathway through KEGG orthologs, so not all of it need apply to this organism.
Class: Metabolism > Metabolism of terpenoids and polyketides

Terpenoids, also known as isoprenoids, are a large class of natural products consisting of isoprene (C5) units. There are two biosynthetic pathways, the mevalonate pathway and the non-mevalonate pathway or the MEP/DOXP pathway, for the terpenoid building blocks: isopentenyl diphosphate (IPP) and dimethylallyl diphosphate (DMAPP). The action of prenyltransferases then generates higher-order building blocks: geranyl diphosphate (GPP), farsenyl diphosphate (FPP), and geranylgeranyl diphosphate (GGPP), which are the precursors of monoterpenoids (C10), sesquiterpenoids (C15), and diterpenoids (C20), respectively. Condensation of these building blocks gives rise to the precursors of sterols (C30) and carotenoids (C40). The MEP/DOXP pathway is absent in higher animals and fungi, but in green plants the MEP/DOXP and mevalonate pathways co-exist in separate cellular compartments. The MEP/DOXP pathway, operating in the plastids, is responsible for the formation of essential oil monoterpenes and linalyl acetate, some sesquiterpenes, diterpenes, and carotenoids and phytol. The mevalonate pathway, operating in the cytosol, gives rise to triterpenes, sterols, and most sesquiterpenes.

C5 isoprenoid biosynthesis, mevalonate pathway (module M00095, complete in this genome)
1. Acetyl-CoA <=> Acetoacetyl-CoA. 2 Acetyl-CoA <=> CoA + Acetoacetyl-CoA (R00238, EC 2.3.1.9). Catalysed by acetyl-CoA C-acetyltransferase: Acat1 (122570325), Acat2 (122574439).
2. Acetoacetyl-CoA + Acetyl-CoA => (S)-3-Hydroxy-3-methylglutaryl-CoA. (S)-3-Hydroxy-3-methylglutaryl-CoA + CoA <=> Acetyl-CoA + H2O + Acetoacetyl-CoA (R01978, EC 2.3.3.10). Catalysed by hydroxymethylglutaryl-CoA synthase: Hmgs (122567483).
3. (S)-3-Hydroxy-3-methylglutaryl-CoA => (R)-Mevalonate. (R)-Mevalonate + CoA + 2 NADP+ <=> (S)-3-Hydroxy-3-methylglutaryl-CoA + 2 NADPH + 2 H+ (R02082, EC 1.1.1.34). Catalysed by hydroxymethylglutaryl-CoA reductase (NADPH): Hmgcr (122567149).
4. (R)-Mevalonate => (R)-5-Phosphomevalonate. ATP + (R)-Mevalonate <=> ADP + (R)-5-Phosphomevalonate (R02245, EC 2.7.1.36). Catalysed by mevalonate kinase: 122572611.
5. (R)-5-Phosphomevalonate => (R)-5-Diphosphomevalonate. ATP + (R)-5-Phosphomevalonate <=> ADP + (R)-5-Diphosphomevalonate (R03245, EC 2.7.4.2). Catalysed by phosphomevalonate kinase: Pmvk (122570002).
6. (R)-5-Diphosphomevalonate => Isopentenyl diphosphate. ATP + (R)-5-Diphosphomevalonate <=> ADP + Orthophosphate + Isopentenyl diphosphate + CO2 (R01121, EC 4.1.1.33). Catalysed by diphosphomevalonate decarboxylase: Mvd (122569862).
7. Isopentenyl diphosphate <=> Dimethylallyl diphosphate (R01123, EC 5.3.3.2). Catalysed by isopentenyl-diphosphate Delta-isomerase: Idi (122576988).

C10-C20 isoprenoid biosynthesis, non-plant eukaryotes (module M00367, complete in this genome)
1. Dimethylallyl diphosphate + Isopentenyl diphosphate => Geranyl diphosphate. Dimethylallyl diphosphate + Isopentenyl diphosphate <=> Diphosphate + Geranyl diphosphate (R01658, EC 2.5.1.1). Catalysed by farnesyl diphosphate synthase: Fpps (122572631); geranylgeranyl diphosphate synthase, type III: qm (122569731).
2. Geranyl diphosphate + Isopentenyl diphosphate => trans,trans-Farnesyl diphosphate. Geranyl diphosphate + Isopentenyl diphosphate <=> Diphosphate + trans,trans-Farnesyl diphosphate (R02003, EC 2.5.1.10). Catalysed by farnesyl diphosphate synthase: Fpps; geranylgeranyl diphosphate synthase, type III: qm.
3. trans,trans-Farnesyl diphosphate + Isopentenyl diphosphate => Geranylgeranyl diphosphate. trans,trans-Farnesyl diphosphate + Isopentenyl diphosphate <=> Diphosphate + Geranylgeranyl diphosphate (R02061, EC 2.5.1.29). Catalysed by geranylgeranyl diphosphate synthase, type III: qm.

Further reactions
  trans,trans-Farnesyl diphosphate => ditrans,polycis-Polyprenyl diphosphate. trans,trans-Farnesyl diphosphate + n Isopentenyl diphosphate <=> ditrans,polycis-Polyprenyl diphosphate + n Diphosphate (R05556, EC 2.5.1.87). Catalysed by ditrans,polycis-polyprenyl diphosphate synthase: Dhdds (122573888); dehydrodolichyl diphosphate syntase complex subunit NUS1: Tango14 (122577225).
  (2E,6E)-Farnesol <=> 2-trans,6-trans-Farnesal. (2E,6E)-Farnesol + NADP+ <=> 2-trans,6-trans-Farnesal + NADPH + H+ (R03264, EC 1.1.1.216). Catalysed by NADP+-dependent farnesol dehydrogenase: 122568128, 122568129, 122568130, 122575922.
  trans,trans-Farnesyl diphosphate => all-trans-Decaprenyl diphosphate. trans,trans-Farnesyl diphosphate + 7 Isopentenyl diphosphate <=> all-trans-Decaprenyl diphosphate + 7 Diphosphate (R09249, EC 2.5.1.91). Catalysed by decaprenyl-diphosphate synthase subunit 1: qless (122576096); decaprenyl-diphosphate synthase subunit 2: Pdss2 (122572081).
  trans,trans-Farnesyl diphosphate => S-Farnesyl protein. trans,trans-Farnesyl diphosphate + Protein-cysteine <=> S-Farnesyl protein + Diphosphate (R09844, EC 2.5.1.58). Catalysed by protein farnesyltransferase subunit beta: Fntb (122576037); protein farnesyltransferase/geranylgeranyltransferase type-1 subunit alpha: Fnta (122567132).
  S-Farnesyl protein => Protein C-terminal S-farnesyl-L-cysteine. S-Farnesyl protein + H2O <=> Protein C-terminal S-farnesyl-L-cysteine + Peptide (R09845, EC 3.4.24.84). Catalysed by STE24 endopeptidase: 122567318; intramembrane prenyl-peptidase: Sras (122567779).
  Protein C-terminal S-farnesyl-L-cysteine => Protein C-terminal S-farnesyl-L-cysteine methyl ester. S-Adenosyl-L-methionine + Protein C-terminal S-farnesyl-L-cysteine <=> S-Adenosyl-L-homocysteine + Protein C-terminal S-farnesyl-L-cysteine methyl ester (R04496, EC 2.1.1.100). Catalysed by protein-S-isoprenylcysteine O-methyltransferase: ste14 (122576588).
  Farnesylcysteine => 2-trans,6-trans-Farnesal. Farnesylcysteine + Oxygen + H2O <=> 2-trans,6-trans-Farnesal + L-Cysteine + Hydrogen peroxide (R09562, EC 1.8.3.5, 1.8.3.6). Catalysed by prenylcysteine oxidase / farnesylcysteine lyase: 122573885.

Modules complete in this genome
  C10-C20 isoprenoid biosynthesis, non-plant eukaryotes (M00367)
  C5 isoprenoid biosynthesis, mevalonate pathway (M00095)
